A KEGG organism pathway
Organism: Streptomyces davaonensis (Prokaryotes > Bacteria > Actinomycetota > Streptomyces)
Projected from a reference pathway through KEGG orthologs, so not all of it need apply to this organism.

Reactions:
* Chorismate => 2-Amino-2-deoxyisochorismate. 2-Amino-2-deoxyisochorismate + L-Glutamate <=> Chorismate + L-Glutamine (R08956, EC 2.6.1.86). Catalysed by 2-amino-4-deoxychorismate synthase: phzB (BN159_6319).
* Chorismate => Anthranilate. Chorismate + L-Glutamine <=> Anthranilate + Pyruvate + L-Glutamate (R00986, EC 4.1.3.27). Catalysed by anthranilate synthase component I: trpE (BN159_6401).

The pathway described above: Phenazine biosynthesis - Streptomyces davaonensis
KEGG pathway sdv00405
Class: Metabolism > Biosynthesis of other secondary metabolites
